Organism: Campylobacter rectus RM3267. Proteins placed by automatic annotation (unreviewed entries).

Other members. Genes: metK (CAMRE0001_0454, B9D3N5)

Pathway: S-adenosyl-L-methionine biosynthesis (amino-acid biosynthesis) in Campylobacter rectus RM3267.
